A KEGG organism pathway
Organism: Aestuariibaculum sp. YM273 (Prokaryotes > Bacteria > Bacteroidota > Aestuariibaculum)
Projected from a reference pathway through KEGG orthologs, so not all of it need apply to this organism.

## Reactions
  1-Acyl-sn-glycerol 3-phosphate => Phosphatidate. Phosphatidate + CoA <=> 1-Acyl-sn-glycerol 3-phosphate + Acyl-CoA (R02241, EC 2.3.1.51). Catalysed by 1-acyl-sn-glycerol-3-phosphate acyltransferase: RBH94_05135, RBH94_05340.
  Glycerol => sn-Glycerol 3-phosphate. ATP + Glycerol <=> ADP + sn-Glycerol 3-phosphate (R00847, EC 2.7.1.30). Catalysed by glycerol kinase: glpK (RBH94_02050).
  1,2-Diacyl-sn-glycerol => Phosphatidate. ATP + 1,2-Diacyl-sn-glycerol <=> ADP + Phosphatidate (R02240, EC 2.7.1.107). Catalysed by diacylglycerol kinase (ATP): RBH94_12795.
  Digalactosyl-diacylglycerol => 1,2-Diacyl-3-beta-D-galactosyl-sn-glycerol. Digalactosyl-diacylglycerol + H2O <=> 1,2-Diacyl-3-beta-D-galactosyl-sn-glycerol + D-Galactose (R04470, EC 3.2.1.22). Catalysed by alpha-galactosidase: RBH94_12095.
  D-Glycerate => 2-Phospho-D-glycerate. D-Glycerate + ATP <=> 2-Phospho-D-glycerate + ADP (R08572, EC 2.7.1.165). Catalysed by glycerate 2-kinase: RBH94_04315.
  Glycerol <=> D-Glyceraldehyde. Glycerol + NADP+ <=> D-Glyceraldehyde + NADPH + H+ (R01041, EC 1.1.1.2). Catalysed by alcohol dehydrogenase (NADP+): RBH94_12230, RBH94_12250.

Name of this pathway: Glycerolipid metabolism - Aestuariibaculum sp. YM273
KEGG pathway aest00561
Class: Metabolism > Lipid metabolism
